Organism: Arthrobacter nitrophenolicus. Proteins placed by automatic annotation (unreviewed entries).

Member: UDP-glucose 4-epimerase (EC 5.1.3.2). Genes: G205_23569 (L8TIP4)
  UDP-alpha-D-glucose = UDP-alpha-D-galactose [RHEA:22168]

Pathway: galactose metabolism (carbohydrate metabolism) in Arthrobacter nitrophenolicus.
